Organism: Bifidobacterium avesanii. Proteins placed by automatic annotation (unreviewed entries).

Sub-pathway: phenylpyruvate from prephenate
Step 1 of 1: prephenate dehydratase (EC 4.2.1.51). Genes: GFD22_10240 (A0A7K3TJP2)
  prephenate + H(+) = 3-phenylpyruvate + CO2 + H2O [RHEA:21648]

Pathway: L-phenylalanine biosynthesis (amino-acid biosynthesis) in Bifidobacterium avesanii.
